D-Amino acid metabolism - Halomonas sp. R57-5
KEGG pathway ham00470
Organism: Halomonas sp. R57-5 (Prokaryotes > Bacteria > other Gammaproteobacteria > Halomonas)
Derived from the reference map by orthology, which does not show that the pathway is active here.
Class: Metabolism > Metabolism of other amino acids

## Hydroxyproline degradation, trans-4-hydroxy-L-proline => 2-oxoglutarate (module M00948, complete in this genome)
1. Hydroxyproline <=> cis-4-Hydroxy-D-proline (R03296, EC 5.1.1.8). Catalysed by 4-hydroxyproline epimerase: HALO1344.
2. cis-4-Hydroxy-D-proline => 1-Pyrroline-4-hydroxy-2-carboxylate. cis-4-Hydroxy-D-proline + Acceptor <=> 1-Pyrroline-4-hydroxy-2-carboxylate + Reduced acceptor (R11428, EC 1.5.99.-). Catalysed by D-hydroxyproline dehydrogenase: HALO1342.
3. 1-Pyrroline-4-hydroxy-2-carboxylate => 2,5-Dioxopentanoate. 1-Pyrroline-4-hydroxy-2-carboxylate + H2O <=> 2,5-Dioxopentanoate + Ammonia (R02280, EC 3.5.4.22). Catalysed by 1-pyrroline-4-hydroxy-2-carboxylate deaminase: HALO1343.
4. 2,5-Dioxopentanoate => 2-Oxoglutarate. 2,5-Dioxopentanoate + NADP+ + H2O <=> 2-Oxoglutarate + NADPH + H+ (R00264, EC 1.2.1.26). Catalysed by 2,5-dioxopentanoate dehydrogenase: HALO3639, HALO0849.

## Further reactions
  L-Arginine <=> D-Arginine (R00567, EC 5.1.1.10). Catalysed by amino-acid racemase: HALO3458.
  L-Alanine <=> D-Alanine (R00401, EC 5.1.1.1). Catalysed by alanine racemase: HALO1272.
  D-Alanine => D-Alanyl-D-alanine. ATP + 2 D-Alanine <=> ADP + Orthophosphate + D-Alanyl-D-alanine (R01150, EC 6.3.2.4). Catalysed by D-alanine-D-alanine ligase: HALO2923.
  L-Glutamine <=> D-Glutamine (R00579, EC 5.1.1.10). Catalysed by amino-acid racemase: HALO3458.
  D-Glutamine => D-Glutamate. D-Glutamine + H2O <=> D-Glutamate + Ammonia (R01579, EC 3.5.1.2). Catalysed by glutaminase: HALO2090.
  D-Glutamate => UDP-N-acetylmuramoyl-L-alanyl-D-glutamate. ATP + UDP-N-acetylmuramoyl-L-alanine + D-Glutamate <=> ADP + Orthophosphate + UDP-N-acetylmuramoyl-L-alanyl-D-glutamate (R02783, EC 6.3.2.9). Catalysed by UDP-N-acetylmuramoylalanine--D-glutamate ligase: HALO2927.
  L-Glutamate <=> D-Glutamate (R00260, EC 5.1.1.3). Catalysed by glutamate racemase: HALO3335.
  L-Serine <=> D-Serine (R00589, EC 5.1.1.10). Catalysed by amino-acid racemase: HALO3458.
  D-Serine <=> Pyruvate. D-Serine <=> Pyruvate + Ammonia (R00221, EC 4.3.1.18). Catalysed by D-serine dehydratase: HALO3072.
  L-Ornithine <=> D-Ornithine (R00672, EC 5.1.1.10). Catalysed by amino-acid racemase: HALO3458.
  D-Phenylalanine => Phenylpyruvate. D-Phenylalanine + H2O + Quinone <=> Phenylpyruvate + Ammonia + Hydroquinone (R01374, EC 1.4.5.1). Catalysed by D-amino-acid dehydrogenase: HALO0650.
  L-Cysteine <=> D-Cysteine (R00903, EC 5.1.1.10). Catalysed by amino-acid racemase: HALO3458.
  LL-2,6-Diaminoheptanedioate <=> meso-2,6-Diaminoheptanedioate (R02735, EC 5.1.1.7). Catalysed by diaminopimelate epimerase: HALO0145.
  meso-2,6-Diaminoheptanedioate => L-Lysine. meso-2,6-Diaminoheptanedioate <=> L-Lysine + CO2 (R00451, EC 4.1.1.20). Catalysed by diaminopimelate decarboxylase: HALO0144.
  L-Lysine <=> D-Lysine (R00460, EC 5.1.1.10). Catalysed by amino-acid racemase: HALO3458.

## Modules complete in this genome
  Hydroxyproline degradation, trans-4-hydroxy-L-proline => 2-oxoglutarate (M00948)
